Organism: Allostigmatella erecta. Proteins placed by automatic annotation (unreviewed entries).

Sub-pathway: UDP from UMP (UMPK route)
Step 1 of 1: UMP kinase (EC 2.7.4.22). Genes: pyrH (SAMN05443639_10253, A0A1I0CBS3)
  UMP + ATP = UDP + ADP [RHEA:24400]

Sub-pathway: CTP from UDP
Step 2 of 2: CTP synthase (glutamine hydrolyzing) (EC 6.3.4.2). Genes: pyrG (SAMN05443639_105111, A0A1I0HTB2)
  UTP + L-glutamine + ATP + H2O = CTP + L-glutamate + ADP + phosphate + 2 H(+) [RHEA:26426]
  UTP + NH4(+) + ATP = CTP + ADP + phosphate + 2 H(+) [RHEA:16597]
  L-glutamine + H2O = L-glutamate + NH4(+) [RHEA:15889]

Pathway: CTP biosynthesis via de novo pathway (pyrimidine metabolism) in Allostigmatella erecta.
